A KEGG organism pathway
Organism: Ursus americanus (American black bear) (Eukaryotes > Animals > Mammals > Carnivora)
The steps and any description are KEGG's general ones. This genome's genes are matched to them by orthology.

## Interactions and regulation (reference wiring, genes placed by orthology)
* Key: -> activation, -| inhibition, => induced expression, =| repressed expression, --- binding, -+- dissociation, ..> indirect effect, -/- lost interaction, ... state change.
* INPP5D -| Phosphatidylinositol-3,4,5-trisphosphate
* Phosphatidylinositol-3,4,5-trisphosphate --- PLCG1/PLCG2
* PLCG1/PLCG2 -> D-myo-Inositol 1,4,5-trisphosphate
* LYN -> 123785096 [MS4A2] group (123785096 [MS4A2], 123785097 [MS4A2], 123785349 [MS4A2], 123785355 [MS4A2]); FCER1G; BTK; SYK (phosphorylation)
* LYN -| FYN
* BTK -> PLCG1/PLCG2 (phosphorylation)
* FYN -> GAB2 (phosphorylation)
* GAB2 -> PIK3CD group (PIK3CD, PIK3CA, PIK3CB, PIK3R2, PIK3R3, PIK3R1)
* PIK3CD group -> PDPK1; RAC1/RAC2/RAC3
* PDPK1 -> AKT2/AKT3/AKT1
* RAC1/RAC2/RAC3 -> MAP2K4/MAP2K7; MAP2K3/MAP2K6
* MAP2K3/MAP2K6 -> MAPK13 group (MAPK13, MAPK14, MAPK12, MAPK11)
* MAP2K4/MAP2K7 -> MAPK10/MAPK9/MAPK8
* SYK -> PLCG1/PLCG2; PIK3CD group; LCP2; VAV2/VAV1/VAV3; LAT (phosphorylation)
* SYK -> GAB2
* SYK --- FCER1G
* LCP2 -> PLCG1/PLCG2; VAV2/VAV1/VAV3
* VAV2/VAV1/VAV3 -> RAC1/RAC2/RAC3
* LAT -> GRB2
* GRB2 -> SOS2/SOS1
* SOS2/SOS1 -> HRAS/KRAS/NRAS
* HRAS/KRAS/NRAS -> RAF1
* RAF1 -> MAP2K1/MAP2K2
* MAP2K1/MAP2K2 -> MAPK3/MAPK1 (phosphorylation)
* MAPK3/MAPK1 -> PLA2G4E group (PLA2G4E, PLA2G4D, PLA2G4A, PLA2G4B, PLA2G4F)
* PLA2G4E group -> Arachidonate

## Genes
* ALOX5 (123800343): polyunsaturated fatty acid 5-lipoxygenase [K00461; EC 1.13.11.34]
* PIK3CD (123779078): phosphatidylinositol 4,5-bisphosphate 3-kinase catalytic subunit delta isoform isoform X1 [K00922; EC 2.7.1.153]
* PIK3CA (123786407): phosphatidylinositol 4,5-bisphosphate 3-kinase catalytic subunit alpha isoform [K00922; EC 2.7.1.153]
* PIK3CB (123788422): phosphatidylinositol 4,5-bisphosphate 3-kinase catalytic subunit beta isoform isoform X1 [K00922; EC 2.7.1.153]
* PLCG1 (123796994): 1-phosphatidylinositol 4,5-bisphosphate phosphodiesterase gamma-1 isoform X1 [K01116; EC 3.1.4.11]
* PIK3R2 (123779926): phosphatidylinositol 3-kinase regulatory subunit beta [K02649]
* PIK3R3 (123793748): phosphatidylinositol 3-kinase regulatory subunit gamma isoform X1 [K02649]
* PIK3R1 (123800228): phosphatidylinositol 3-kinase regulatory subunit alpha isoform X1 [K02649]
* PRKCA (123803224): protein kinase C alpha type isoform X1 [K02677; EC 2.7.11.13]
* HRAS (123775506): GTPase HRas isoform X1 [K02833]
* INPP5D (123790053): phosphatidylinositol 3,4,5-trisphosphate 5-phosphatase 1 isoform X1 [K03084; EC 3.1.3.86]
* SOS2 (123793291): son of sevenless homolog 2 isoform X1 [K03099]
* SOS1 (123799809): son of sevenless homolog 1 isoform X1 [K03099]
* TNF (123791076): tumor necrosis factor [K03156]
* GRB2 (123802938): growth factor receptor-bound protein 2 [K04364]
* RAF1 (123802053): RAF proto-oncogene serine/threonine-protein kinase isoform X1 [K04366; EC 2.7.11.1]
* MAP2K1 (123800861): dual specificity mitogen-activated protein kinase kinase 1 isoform X1 [K04368; EC 2.7.12.2]
* MAP2K2 (123796818): dual specificity mitogen-activated protein kinase kinase 2 [K04369; EC 2.7.12.2]
* MAPK3 (123784602): mitogen-activated protein kinase 3 [K04371; EC 2.7.11.24]
* MAPK1 (123795639): mitogen-activated protein kinase 1 [K04371; EC 2.7.11.24]
* RAC1 (123802589): ras-related C3 botulinum toxin substrate 1 [K04392]
* MAP2K4 (123792071): dual specificity mitogen-activated protein kinase kinase 4 isoform X1 [K04430; EC 2.7.12.2]
* MAP2K7 (123777544): dual specificity mitogen-activated protein kinase kinase 7 isoform X1 [K04431; EC 2.7.12.2]
* MAP2K3 (123779716): dual specificity mitogen-activated protein kinase kinase 3 [K04432; EC 2.7.12.2]
* MAP2K6 (123803240): dual specificity mitogen-activated protein kinase kinase 6 isoform X1 [K04433; EC 2.7.12.2]
* MAPK10 (123788054): mitogen-activated protein kinase 10 isoform X1 [K04440; EC 2.7.11.24]
* MAPK9 (123790496): mitogen-activated protein kinase 9 isoform X1 [K04440; EC 2.7.11.24]
* MAPK8 (123800287): mitogen-activated protein kinase 8 isoform X1 [K04440; EC 2.7.11.24]
* MAPK13 (123776209): mitogen-activated protein kinase 13 [K04441; EC 2.7.11.24]
* MAPK14 (123776212): mitogen-activated protein kinase 14 isoform X1 [K04441; EC 2.7.11.24]
* MAPK12 (123803776): mitogen-activated protein kinase 12 [K04441; EC 2.7.11.24]
* MAPK11 (123803793): mitogen-activated protein kinase 11 [K04441; EC 2.7.11.24]
* AKT2 (123784096): RAC-beta serine/threonine-protein kinase isoform X1 [K04456; EC 2.7.11.1]
* AKT3 (123791373): RAC-gamma serine/threonine-protein kinase isoform X1 [K04456; EC 2.7.11.1]
* AKT1 (123793473): RAC-alpha serine/threonine-protein kinase isoform X1 [K04456; EC 2.7.11.1]
* IL3 (123790541): interleukin 3 [K04736]
* CSF2 (123790540): granulocyte-macrophage colony-stimulating factor [K05427]
* IL5 (123790368): interleukin-5 [K05428]
* IL4 (123790366): interleukin-4 [K05430]
* IL13 (123790538): interleukin-13 [K05435]
* FYN (123792961): tyrosine-protein kinase Fyn isoform X1 [K05703; EC 2.7.10.2]
* VAV2 (123775750): guanine nucleotide exchange factor VAV2 isoform X1 [K05730]
* VAV1 (123779019): proto-oncogene vav [K05730]
* VAV3 (123795136): guanine nucleotide exchange factor VAV3 [K05730]
* LYN (123786722): tyrosine-protein kinase Lyn isoform X1 [K05854; EC 2.7.10.2]
* SYK (123776440): tyrosine-protein kinase SYK isoform X1 [K05855; EC 2.7.10.2]
* PLCG2 (123791349): 1-phosphatidylinositol 4,5-bisphosphate phosphodiesterase gamma-2 isoform X1 [K05859; EC 3.1.4.11]
* PDPK1 (123783746): 3-phosphoinositide-dependent protein kinase 1 [K06276; EC 2.7.11.1]
* LCP2 (123788584): lymphocyte cytosolic protein 2 [K07361]
* LAT (123784581): linker for activation of T-cells family member 1 isoform X1 [K07362]
* BTK (123793929): tyrosine-protein kinase BTK isoform X1 [K07370; EC 2.7.10.2]
* KRAS (123801699): GTPase KRas isoform X1 [K07827]
* NRAS (123795037): GTPase NRas [K07828]
* RAC2 (123780787): ras-related C3 botulinum toxin substrate 2 isoform X1 [K07860]
* RAC3 (123777961): ras-related C3 botulinum toxin substrate 3 isoform X1 [K07861]
* FCER1G (123783705): high affinity immunoglobulin epsilon receptor subunit gamma [K07983]
* FCER1A (123783632): high affinity immunoglobulin epsilon receptor subunit alpha [K08089]
* 123785096: membrane-spanning 4-domains subfamily A member 3-like [K08090]
* 123785097: membrane-spanning 4-domains subfamily A member 3-like [K08090]
* 123785349: high affinity immunoglobulin epsilon receptor subunit beta-like [K08090]
* 123785355: high affinity immunoglobulin epsilon receptor subunit beta-like isoform X1 [K08090]
* GAB2 (123804210): GRB2-associated-binding protein 2 isoform X1 [K08091]
* PLA2G4E (123775802): cytosolic phospholipase A2 epsilon isoform X1 [K16342; EC 3.1.1.4]
* PLA2G4D (123776483): cytosolic phospholipase A2 delta [K16342; EC 3.1.1.4]
* PLA2G4A (123801377): cytosolic phospholipase A2 [K16342; EC 3.1.1.4]
* PLA2G4B (123803827): cytosolic phospholipase A2 beta [K16342; EC 3.1.1.4]
* PLA2G4F (123803837): cytosolic phospholipase A2 zeta [K16342; EC 3.1.1.4]
* ALOX5AP (123791936): arachidonate 5-lipoxygenase-activating protein [K20735]

The pathway described above: Fc epsilon RI signaling pathway - Ursus americanus (American black bear)
KEGG pathway uar04664
Class: Organismal Systems > Immune system

Fc epsilon RI-mediated signaling pathways in mast cells are initiated by the interaction of antigen (Ag) with IgE bound to the extracellular domain of the alpha chain of Fc epsilon RI. The activation pathways are regulated both positively and negatively by the interactions of numerous signaling molecules. Mast cells that are thus activated release preformed granules which contain biogenic amines (especially histamines) and proteoglycans (especially heparin). The activation of phospholipase A2 causes the release of membrane lipids followed by development of lipid mediators such as leukotrienes (LTC4, LTD4 and LTE4) and prostaglandins (especially PDG2). There is also secretion of cytokines, the most important of which are TNF-alpha, IL-4 and IL-5. These mediators and cytokines contribute to inflammatory responses.
